GA12 biosynthesis

Organism: Pisum sativum
Source: Plant Reactome R-PSA-1119557; GO: gibberellin 12 biosynthetic process (GO:0033470)

Inferred computationally, by protein orthology, from the curated rice pathway; names of forms and residue numbers follow that pathway's proteins.

Part of: Hormone signaling, transport, and metabolism

Steps in order:

1. Ent-kaurene oxidase
ent-kaur-16-ene + O2 + NADPH + H+ => H2O + NADP+ + ent-kaur-16-en-19-ol
Takes place in: cytosol
Where:
  ent-kaur-16-ene = ent-kaurene
Leads to: step 2

2. ent-kaur-16-en-19-ol+NADPH+H++O2->ent-kaur-16-en-19-al+NADP++H2O
ent-kaur-16-en-19-ol + NADPH + H+ + O2 => ent-kaur-16-en-19-al + NADP+ + H2O
Takes place in: cytosol
Leads to: step 3

3. ent-kaur-16-en-19-al+NADPH+H++O2->ent-kaurenoate+NADP++H2O
ent-kaur-16-en-19-al + NADPH + H+ + O2 => ent-kaurenoate + NADP+ + H2O
Takes place in: cytosol
Catalysed by: Psat5g308280 [endoplasmic reticulum membrane], ent-kaurene oxidase activity (EC 1.14.14.86)
Where:
  ent-kaurenoate = ent-kaur-16-en-19-oic acid
Leads to: step 4

4. Ent-kaurenoic acid oxidase
ent-kaurenoate + O2 + NADPH + H+ => ent-7-alpha-hydroxykaurenoate + H2O + NADP+
Takes place in: cytosol
Catalysed by: Psat1g164440, ent-kaurenoic acid monooxygenase activity (EC 1.14.14.107)
Where:
  ent-7-alpha-hydroxykaurenoate = ent-7alpha-hydroxykaur-16-en-19-oic acid
Leads to: step 5

5. ent-7-alpha-hydroxykaurenoate+NADPH+H++O2->GA12-aldehyde+NADP++H2O
ent-7-alpha-hydroxykaurenoate + NADPH + H+ + O2 => GA12-aldehyde + NADP+ + H2O
Takes place in: cytosol
Catalysed by: Psat1g164440, obsolete ent-7-alpha-hydroxykaurenoate oxidase activity
Where:
  GA12-aldehyde = gibberellin A12 aldehyde
Leads to: step 6

6. GA12-aldehyde+NADPH+O2->GA12+NADP++H2O
GA12-aldehyde + NADPH + H+ + O2 => GA12 + NADP+ + H2O
Takes place in: cytosol
Catalysed by: Psat1g164440, obsolete gibberellin 12-aldehyde oxidase activity
Where:
  GA12 = gibberellin A12

Genes (2): Psat1g164440, Psat5g308280